Peptidoglycan Metabolism in Xanthomonas phaseoli pv. manihotis str. CIO151
Subsystem of Xam_Biomass&Xanthan(completed_feb21)_model (davidoctaviobotero/Xpm_metabolic_model), a genome-scale metabolic model of Xanthomonas phaseoli pv. manihotis str. CIO151. It holds 5 reactions and 4 genes.
The model file names no subsystems; reactions are grouped by the subsystem or pathway that their identifiers have in BiGG, VMH, KEGG or MetaCyc, so a group may be only a fragment of its pathway.

- ATP C10H12N5O13P3 + Ammonium + Undecaprenyl-diphospho-N-acetylmuramoyl-(N-acetylglucosamine)-L-alanyl-D-glutamyl-L-lysyl-D-alanyl-D-alanine -> ADP C10H12N5O10P2 + H+ + Phosphate + Undecaprenyl-diphospho-N-acetylmuramoyl-(N-acetylglucosamine)-L-alanyl-D-glutaminyl-L-lysyl-D-alanyl-D-alanine in the cytosol. GLNSP1 (EC 6.3.1.2), encoded by 1185660.4.peg.182.
- ATP C10H12N5O13P3 + Ammonium + Undecaprenyl-diphospho-N-acetylmuramoyl-(N-acetylglucosamine)-L-alanyl-gamma-D-glutamyl-L-lysyl-D-alanyl-D-alanine -> ADP C10H12N5O10P2 + H+ + Phosphate + Undecaprenyl-diphospho-N-acetylmuramoyl-(N-acetylglucosamine)-L-alanyl-D-isoglutaminyl-L-lysyl-D-alanyl-D-alanine in the cytosol. Glutamine synthetase (uaaGgla) (EC 6.3.1.2, 6.3.5.-), encoded by 1185660.4.peg.182.
- ADP C10H12N5O10P2 + H+ + Phosphate + UDP-N-acetylmuramoyl-L-alanyl-D-glutamyl-L-lysine <-> ATP C10H12N5O13P3 + L-Lysine + UDP-N-acetylmuramoyl-L-alanyl-D-glutamate in the cytosol. UAAGLS1 (EC 6.3.2.7), encoded by 1185660.4.peg.3239.
- H+ + Undecaprenyl-diphospho-N-acetylmuramoyl-(N-acetylglucosamine)-L-alanyl-gamma-D-glutamyl-L-lysyl-D-alanyl-D-alanine + UDP C9H11N2O12P2 <-> Undecaprenyl-diphospho-N-acetylmuramoyl-L-alanyl-gamma-D-glutamyl-L-lysyl-D-alanyl-D-alanine + UDP-N-acetyl-D-glucosamine in the cytosol. UDP-N-acetylglucosamine-N-acetylmuramyl-(pentapeptide)pyrophosphoryl-undecaprenol N-acetylglucosamine transferase (EC 2.4.1.227), encoded by 1185660.4.peg.820.
- Undecaprenyl-diphospho-N-acetylmuramoyl-L-alanyl-gamma-D-glutamyl-L-lysyl-D-alanyl-D-alanine + UMP C9H11N2O9P <-> UDP-N-acetylmuramoyl-L-alanyl-D-glutamyl-L-lysyl-D-alanyl-D-alanine + Undecaprenyl phosphate in the cytosol. Phospho-N-acetylmuramoyl-pentapeptide-transferase (gamma-glutamate) (EC 2.7.8.13), encoded by 1185660.4.peg.819.